Neurotrophin signaling pathway - Rattus norvegicus (rat)
KEGG pathway rno04722
Organism: Rattus norvegicus (rat) (Eukaryotes > Animals > Mammals > Rodents)
Projected from a reference pathway through KEGG orthologs, so not all of it need apply to this organism.
Class: Organismal Systems > Nervous system

Neurotrophins are a family of trophic factors involved in differentiation and survival of neural cells. The neurotrophin family consists of nerve growth factor (NGF), brain derived neurotrophic factor (BDNF), neurotrophin 3 (NT-3), and neurotrophin 4 (NT-4). Neurotrophins exert their functions through engagement of Trk tyrosine kinase receptors or p75 neurotrophin receptor (p75NTR). Neurotrophin/Trk signaling is regulated by connecting a variety of intracellular signaling cascades, which include MAPK pathway, PI-3 kinase pathway, and PLC pathway, transmitting positive signals like enhanced survival and growth. On the other hand, p75NTR transmits both positive and nagative signals. These signals play an important role for neural development and additional higher-order activities such as learning and memory.

## Interactions and regulation
Key: -> activation, -| inhibition, => induced expression, =| repressed expression, --- binding, -+- dissociation, ..> indirect effect, -/- lost interaction, ... state change.
Ngf -> Ntrk1; Ngfr (binding/association)
Ntrk1 -> Kidins220; Sh2b2; Sh2b3/Sh2b1; Shc3 group (Shc3, Shc2, Shc4, Shc1); Irs1 (phosphorylation)
Ntrk1 -> Frs2; Plcg1/Plcg2
Ntrk1 --- Grb2; Abl1; Matk
Frs2 --- Crkl/Crk
Crkl/Crk --- Rapgef1
Rapgef1 -> Rap1b/Rap1a
Rap1b/Rap1a -> Braf
Braf -> Map2k1/Map2k2
Map2k1/Map2k2 -> Mapk1/Mapk3 (phosphorylation)
Mapk1/Mapk3 -> Rps6ka2 group (Rps6ka2, Rps6ka6, Rps6ka3, Rps6ka1); Rps6ka5 (phosphorylation)
Mapk1/Mapk3 -| Kras/Nras/Hras (phosphorylation)
Kras/Nras/Hras -> Braf/Raf1; Pik3ca group (Pik3ca, Pik3r1, Pik3r2, Pik3cd, Pik3r3, Pik3cb)
Kras/Nras/Hras -> Map3k3 (indirect effect)
Kras/Nras/Hras -> Mapk13 group (Mapk13, Mapk12, Mapk11, Mapk14) (phosphorylation, indirect effect)
Map3k3 -> Map2k5 (phosphorylation)
Map2k5 -> Mapk7 (phosphorylation)
Mapk7 -> Rps6ka2 group (phosphorylation)
Rps6ka2 group -> Atf4 (phosphorylation)
Rps6ka2 group -| Kras/Nras/Hras (phosphorylation)
Atf4 => Bcl2
Braf/Raf1 -> Map2k1/Map2k2 (phosphorylation)
Mapk13 group -> Mapkapk2 (phosphorylation)
Mapkapk2 -> Atf4
Pik3ca group -> Akt1/Akt2/Akt3; Pdpk1 via Phosphatidylinositol-3,4,5-trisphosphate
Pdpk1 -> Akt1/Akt2/Akt3
Akt1/Akt2/Akt3 -> Nfkbia/Nfkbie/Nfkbib (phosphorylation, indirect effect)
Akt1/Akt2/Akt3 -| Foxo3; Bad; Gsk3b (phosphorylation)
Foxo3 => Faslg
Nfkbia/Nfkbie/Nfkbib -+- Rela/Nfkb1
Rps6ka5 -> Atf4 (phosphorylation)
Kidins220 --- Crkl/Crk
Sh2b3/Sh2b1 --- Grb2
Grb2 --- Sos1/Sos2; Ptpn11
Ptpn11 --- Pik3ca group
Sos1/Sos2 -> Kras/Nras/Hras
Sh2b2 --- Grb2
Irs1 -> Pik3ca group
Shc3 group --- Gab1; Grb2
Gab1 --- Pik3ca group
Plcg1/Plcg2 -> Prkcd via Diacylglycerol
Plcg1/Plcg2 -> Calm1 group (Calm1, Calm3, Calml3, Calml5, Calm2, Calml4) via Calcium cation
Calm1 group -> Camk2g group (Camk2g, Camk2b, Camk2d, Camk4, Camk2a)
Camk2g group -> Atf4 (indirect effect)
Prkcd -> Map2k1/Map2k2
Ngfr --- Arhgdig/Arhgdia/Arhgdib; Prdm4; Maged1; Traf6; Zfp110; Ripk2; Irak4 group (Irak4, Irak3, Irak2, Irak1); Sort1
Ngfr -| Rhoa/Rhoal1
Ngfr -> Cdc42; Rac1; Bex3
Ngfr -| Pik3ca group via N-Acylsphingosine
Arhgdig/Arhgdia/Arhgdib -> Rhoa/Rhoal1
Traf6 ubiquitinates Zfp110
Traf6 -> Mapk8/Mapk10/Mapk9
Mapk8/Mapk10/Mapk9 -> Jun; Tp53
Tp53 -> Bax
Bex3 --- Ywhae
Rac1 -> Map3k1; Map3k5
Map3k5 -> Map2k7
Map2k7 -> Mapk8/Mapk10/Mapk9
Map3k1 -> Map2k7
Cdc42 -> Map3k1; Map3k5
Bdnf -> Ntrk2; Ngfr (binding/association)
Ntrk2 -> Sh2b2; Sh2b3/Sh2b1; Shc3 group; Irs1 (phosphorylation)
Ntrk2 --- Grb2; Abl1; Matk
Ntrk2 -> Plcg1/Plcg2
Ntf4 -> Ntrk2; Ngfr (binding/association)
Ntf3 -> Ntrk1; Ntrk2; Ntrk3; Ngfr (binding/association)
Ntrk3 -> Sh2b2; Sh2b3/Sh2b1; Shc3 group; Irs1 (phosphorylation)
Ntrk3 --- Grb2; Abl1; Matk
Ntrk3 -> Plcg1/Plcg2
Tp73 -| Tp53
the complex of Irak4 group + Traf6 -> Ikbkb (indirect effect)
Ikbkb phosphorylates Nfkbia/Nfkbie/Nfkbib

## Genes
Sh2b2 (114203): SH2B adapter protein 2 [K07193]
Braf (114486): serine/threonine-protein kinase B-raf isoform X6 [K04365; EC 2.7.11.1]
Mapk7 (114509): mitogen-activated protein kinase 7 [K04464; EC 2.7.11.24]
Shc3 (114858): SHC-transforming protein 3 [K17448]
Kidins220 (116478): kinase D-interacting substrate of 220 kDa [K12460]
Mapk8 (116554): mitogen-activated protein kinase 8 [K04440; EC 2.7.11.24]
Mapk1 (116590): mitogen-activated protein kinase 1 [K04371; EC 2.7.11.24]
Map3k1 (116667): mitogen-activated protein kinase kinase kinase 1 [K04416; EC 2.7.11.25]
Bex3 (117089): protein BEX3 isoform 1 [K12465]
Rps6ka2 (117269): ribosomal protein S6 kinase alpha-2 [K04373; EC 2.7.11.1]
Rhoa (117273): transforming protein RhoA [K04513]
134484121: LOW QUALITY PROTEIN: phosphatidylinositol 4,5-bisphosphate 3-kinase catalytic subunit alpha isoform-like [K00922; EC 2.7.1.153]
Prkcd (170538): protein kinase C delta type [K06068; EC 2.7.11.13]
Prdm4 (170820): PR domain zinc finger protein 4 [K12463; EC 2.1.1.-]
Map2k1 (170851): dual specificity mitogen-activated protein kinase kinase 1 [K04368; EC 2.7.12.2]
Pik3ca (170911): phosphatidylinositol 4,5-bisphosphate 3-kinase catalytic subunit alpha isoform [K00922; EC 2.7.1.153]
Camk2g (171140): calcium/calmodulin-dependent protein kinase type II subunit gamma [K04515; EC 2.7.11.17]
Rap1b (171337): ras-related protein Rap-1b [K07836]
Akt1 (24185): RAC-alpha serine/threonine-protein kinase [K04456; EC 2.7.11.1]
Bcl2 (24224): apoptosis regulator Bcl-2 [K02161]
Bdnf (24225): brain-derived neurotrophic factor isoform 3 preproprotein [K04355]
Calm1 (24242): calmodulin-1 [K02183]
Calm3 (24244): calmodulin-3 [K02183]
Camk2b (24245): calcium/calmodulin-dependent protein kinase type II subunit beta isoform 2 [K04515; EC 2.7.11.17]
Camk2d (24246): calcium/calmodulin-dependent protein kinase type II subunit delta [K04515; EC 2.7.11.17]
Jun (24516): transcription factor AP-1 [K04448]
Kras (24525): GTPase KRas [K07827]
Ngfr (24596): tumor necrosis factor receptor superfamily member 16 precursor [K02583]
Nras (24605): GTPase NRas [K07828]
Raf1 (24703): RAF proto-oncogene serine/threonine-protein kinase [K04366; EC 2.7.11.1]
Tp53 (24842): cellular tumor antigen p53 [K04451]
Bax (24887): apoptosis regulator BAX [K02159]
Camk4 (25050): calcium/calmodulin-dependent protein kinase type IV [K05869; EC 2.7.11.17]
Ntrk2 (25054): BDNF/NT-3 growth factors receptor isoform 1 precursor [K04360; EC 2.7.10.1]
Akt2 (25233): RAC-beta serine/threonine-protein kinase [K04456; EC 2.7.11.1]
Mapk10 (25272): mitogen-activated protein kinase 10 isoform 2 [K04440; EC 2.7.11.24]
Faslg (25385): tumor necrosis factor ligand superfamily member 6 [K04389]
Camk2a (25400): calcium/calmodulin-dependent protein kinase type II subunit alpha [K04515; EC 2.7.11.17]
Irs1 (25467): insulin receptor substrate 1 [K16172]
Nfkbia (25493): NF-kappa-B inhibitor alpha [K04734]
Pik3r1 (25513): phosphatidylinositol 3-kinase regulatory subunit alpha [K02649]
Ptpn11 (25622): tyrosine-protein phosphatase non-receptor type 11 isoform 2 [K07293; EC 3.1.3.48]
Ntf4 (25730): neurotrophin-4 precursor [K12457]
Plcg1 (25738): 1-phosphatidylinositol 4,5-bisphosphate phosphodiesterase gamma-1 [K01116; EC 3.1.4.11]
Crkl (287942): crk-like protein [K04438]
Mapkapk2 (289014): MAP kinase-activated protein kinase 2 [K04443; EC 2.7.11.1]
Psen1 (29192): presenilin-1 [K04505; EC 3.4.23.-]
Plcg2 (29337): 1-phosphatidylinositol 4,5-bisphosphate phosphodiesterase gamma-2 [K05859; EC 3.1.4.11]
Hras (293621): GTPase HRas [K02833]
Akt3 (29414): RAC-gamma serine/threonine-protein kinase [K04456; EC 2.7.11.1]
Foxo3 (294515): forkhead box protein O3 [K09408]
Mapk13 (29513): mitogen-activated protein kinase 13 [K04441; EC 2.7.11.24]
Rap1a (295347): ras-related protein Rap-1A [K04353]
Map2k5 (29568): dual specificity mitogen-activated protein kinase kinase 5 isoform a [K04463; EC 2.7.12.2]
Ntrk3 (29613): NT-3 growth factor receptor isoform 1 precursor [K05101; EC 2.7.10.1]
Rhoal1 (297173): ras homolog gene family, member A [K04513]
Pik3r2 (29741): phosphatidylinositol 3-kinase regulatory subunit beta [K02649]
Ywhae (29753): 14-3-3 protein epsilon [K06630]
Irak4 (300177): interleukin-1 receptor-associated kinase 4 [K04733; EC 2.7.11.1]
Map3k3 (303604): mitogen-activated protein kinase kinase kinase 3 [K04421; EC 2.7.11.25]
Calml3 (307100): calmodulin-like protein 3 [K02183]
Zfp110 (308362): neurotrophin receptor-interacting factor 1 [K12458]
Rela (309165): transcription factor p65 [K04735]
Ngf (310738): beta-nerve growth factor precursor [K02582]
Traf6 (311245): TNF receptor-associated factor 6 [K03175; EC 2.3.2.27]
Abl1 (311860): tyrosine-protein kinase ABL1 [K06619; EC 2.7.10.2]
Sos1 (313845): son of sevenless homolog 1 [K03099]
Rps6ka5 (314384): ribosomal protein S6 kinase alpha-5 [K04445; EC 2.7.11.1]
Shc2 (314612): SHC-transforming protein 2 [K17447]
Frs2 (314850): fibroblast growth factor receptor substrate 2 [K12461]
Irak3 (314870): interleukin-1 receptor-associated kinase 3 [K04732; EC 2.7.11.1]
Nfkbie (316241): NF-kappa-B inhibitor epsilon [K05872]
Rps6ka6 (317203): ribosomal protein S6 kinase alpha-6 [K04373; EC 2.7.11.1]
Arhgdig (360500): rho GDP-dissociation inhibitor 3 [K12462]
Arhgdia (360678): rho GDP-dissociation inhibitor 1 [K12462]
Gab1 (361388): GRB2-associated-binding protein 1 [K09593]
Irak2 (362418): interleukin-1 receptor-associated kinase-like 2 [K04731; EC 2.7.11.1]
Arhgdib (362456): rho GDP-dissociation inhibitor 2 [K12462]
Ripk2 (362491): receptor-interacting serine/threonine-protein kinase 2 [K08846; EC 2.7.11.1]
Tp73 (362675): tumor protein p73 [K10148]
Irak1 (363520): interleukin-1 receptor-associated kinase 1 [K04730; EC 2.7.11.1]
Map2k7 (363855): dual specificity mitogen-activated protein kinase kinase 7 [K04431; EC 2.7.12.2]
Rac1 (363875): ras-related C3 botulinum toxin substrate 1 [K04392]
Calml5 (364774): calmodulin-like protein 5 [K02183]
Map3k5 (365057): mitogen-activated protein kinase kinase kinase 5 [K04426; EC 2.7.11.25]
Pik3cd (366508): phosphatidylinositol 4,5-bisphosphate 3-kinase catalytic subunit delta isoform [K00922; EC 2.7.1.153]
Bax-ps1 (367149): apoptosis regulator BAX-like [K02159]
Hrasl1 (367858): GTPase HRas [K02833]
Rps6ka3 (501560): ribosomal protein S6 kinase alpha-3 [K04373; EC 2.7.11.1]
Mapk9 (50658): mitogen-activated protein kinase 9 isoform 2 [K04440; EC 2.7.11.24]
Calm2 (50663): calmodulin-2 [K02183]
Mapk3 (50689): mitogen-activated protein kinase 3 [K04371; EC 2.7.11.24]
Crk (54245): adapter molecule crk [K04438]
Sh2b3 (58838): SH2B adapter protein 3 [K12459]
Map2k2 (58960): dual specificity mitogen-activated protein kinase kinase 2 [K04369; EC 2.7.12.2]
Ntrk1 (59109): high affinity nerve growth factor receptor precursor [K03176; EC 2.7.10.1]
Mapk12 (60352): mitogen-activated protein kinase 12 [K04441; EC 2.7.11.24]
Matk (60450): megakaryocyte-associated tyrosine-protein kinase [K08888; EC 2.7.10.2]
Pik3r3 (60664): phosphatidylinositol 3-kinase regulatory subunit gamma [K02649]
Rapgef1 (63881): rap guanine nucleotide exchange factor 1 isoform X19 [K06277]
Cdc42 (64465): cell division control protein 42 homolog [K04393]
Bad (64639): bcl2-associated agonist of cell death [K02158]
Shc4 (679845): SHC-transforming protein 4 [K17449]
Bax-ps2 (681314): apoptosis regulator BAX-like [K02159]
Mapk11 (689314): mitogen-activated protein kinase 11 [K04441; EC 2.7.11.24]
Calml4 (691455): calmodulin-like protein 4 [K02183]
Atf4 (79255): cyclic AMP-dependent transcription factor ATF-4 [K04374]
Grb2 (81504): growth factor receptor-bound protein 2 [K04364]
Nfkbib (81525): NF-kappa-B inhibitor beta [K02581]
Mapk14 (81649): mitogen-activated protein kinase 14 [K04441; EC 2.7.11.24]
Nfkb1 (81736): nuclear factor NF-kappa-B p105 subunit [K02580]
Ntf3 (81737): neurotrophin-3 isoform 3 precursor [K04356]
Pdpk1 (81745): 3-phosphoinositide-dependent protein kinase 1 [K06276; EC 2.7.11.1]
Psen2 (81751): presenilin-2 [K04522; EC 3.4.23.-]
Rps6ka1 (81771): ribosomal protein S6 kinase alpha-1 [K04373; EC 2.7.11.1]
Sort1 (83576): sortilin precursor [K12388]
Gsk3b (84027): glycogen synthase kinase-3 beta [K03083; EC 2.7.11.26]
Ikbkb (84351): inhibitor of nuclear factor kappa-B kinase subunit beta [K07209; EC 2.7.11.10]
Maged1 (84469): melanoma-associated antigen D1 [K12464]
Pik3cb (85243): phosphatidylinositol 4,5-bisphosphate 3-kinase catalytic subunit beta isoform [K00922; EC 2.7.1.153]
Sos2 (85384): son of sevenless homolog 2 [K03099]
Shc1 (85385): SHC-transforming protein 1 isoform b [K06279]
Sh2b1 (89817): SH2B adapter protein 1 isoform 1 [K12459]

## Compounds on the reference map, across all species
Calcium cation; Diacylglycerol; N-Acylsphingosine; D-myo-Inositol 1,4,5-trisphosphate; Phosphatidylinositol-3,4,5-trisphosphate

## Related pathways
MAPK signaling pathway; Ubiquitin mediated proteolysis; Apoptosis; Long-term potentiation; Regulation of actin cytoskeleton

## References
Huang EJ and Reichardt LF. Trk receptors: roles in neuronal signal transduction. Annu Rev Biochem 72:609-42 (2003) doi:10.1146/annurev.biochem.72.121801.161629
Patapoutian A and Reichardt LF. Trk receptors: mediators of neurotrophin action. Curr Opin Neurobiol 11:272-80 (2001) doi:10.1016/S0959-4388(00)00208-7
Arevalo JC and Wu SH. Neurotrophin signaling: many exciting surprises! Cell Mol Life Sci 63:1523-37 (2006) doi:10.1007/s00018-006-6010-1
Teng KK and Hempstead BL. Neurotrophins and their receptors: signaling trios in complex biological systems. Cell Mol Life Sci 61:35-48 (2004) doi:10.1007/s00018-003-3099-3
Miller FD and Kaplan DR. Neurotrophin signalling pathways regulating neuronal apoptosis. Cell Mol Life Sci 58:1045-53 (2001) doi:10.1007/PL00000919
Kaplan DR and Miller FD. Neurotrophin signal transduction in the nervous system. Curr Opin Neurobiol 10:381-91 (2000) doi:10.1016/S0959-4388(00)00092-1
Reichardt LF. Neurotrophin-regulated signalling pathways. Philos Trans R Soc Lond B Biol Sci 361:1545-64 (2006) doi:10.1098/rstb.2006.1894
Zampieri N and Chao MV. Mechanisms of neurotrophin receptor signalling. Biochem Soc Trans 34:607-11 (2006) doi:10.1042/BST0340607
Rose CR et al. From modulator to mediator: rapid effects of BDNF on ion channels. Bioessays 26:1185-94 (2004) doi:10.1002/bies.20118
Yano H and Chao MV. Neurotrophin receptor structure and interactions. Pharm Acta Helv 74:253-60 (2000) doi:10.1016/s0031-6865(99)00036-9
Mukai J et al. NADE, a p75NTR-associated cell death executor, is involved in signal transduction mediated by the common neurotrophin receptor p75NTR. J Biol Chem 275:17566-70 (2000) doi:10.1074/jbc.C000140200
Salehi AH et al. NRAGE, a novel MAGE protein, interacts with the p75 neurotrophin receptor and facilitates nerve growth factor-dependent apoptosis. Neuron 27:279-88 (2000) doi:10.1016/S0896-6273(00)00036-2
